Organism: Luteibacter yeojuensis. Proteins placed by automatic annotation (unreviewed entries).

Member: 3-deoxy-8-phosphooctulonate synthase (EC 2.5.1.55). Genes: kdsA (VI08_06905, A0A0F3KWS3), kdsA (HBF32_06880, A0A7X5TPX0)
  D-arabinose 5-phosphate + phosphoenolpyruvate + H2O = 3-deoxy-alpha-D-manno-2-octulosonate-8-phosphate + phosphate [RHEA:14053]
Member: Kdo2-lipid IVA acyltransferase (EC 2.3.1.241). Genes: lpxL (VI08_04940, A0A0F3KZ21), lpxL (HBF32_18935, A0A7X5TRV7)
  an alpha-Kdo-(2->4)-alpha-Kdo-(2->6)-lipid IVA + a fatty acyl-[ACP] = an alpha-Kdo-(2->4)-alpha-Kdo-(2->6)-(acyl)-lipid IVA + holo-[ACP] [RHEA:69396]

Pathway: lipopolysaccharide biosynthesis (bacterial outer membrane biogenesis) in Luteibacter yeojuensis.
